Alpha-ribazole biosynthesis in Caenispirillum salinarum AK4

Class: Nucleoside biosynthesis. Proteins placed by automatic annotation (unreviewed entries).

Sub-pathway: alpha-ribazole from 5,6-dimethylbenzimidazole
Step 1 of 2: nicotinate-nucleotide--dimethylbenzimidazole phosphoribosyltransferase (EC 2.4.2.21). Genes: cobT (C882_2643, K9H659)
  5,6-dimethylbenzimidazole + nicotinate beta-D-ribonucleotide = alpha-ribazole 5'-phosphate + nicotinate + H(+) [RHEA:11196]
